# Starch and sucrose metabolism - Ectothiorhodospiraceae bacterium BW-2
KEGG pathway ebx00500
Organism: Ectothiorhodospiraceae bacterium BW-2 (Prokaryotes > Bacteria > other Gammaproteobacteria > unclassified Ectothiorhodospiraceae)
Derived from the reference map by orthology, which does not show that the pathway is active here.
Only part of this genome's gene assignments is listed here.
Class: Metabolism > Carbohydrate metabolism

## Glycogen biosynthesis, glucose-1P => glycogen/starch (module M00854, complete in this genome)
Step 1: D-Glucose 1-phosphate => UDP-glucose. UTP + D-Glucose 1-phosphate <=> Diphosphate + UDP-glucose (R00289, EC 2.7.7.9). Catalysed by UTP--glucose-1-phosphate uridylyltransferase: galU (D5085_06645).
Step 2: UDP-glucose => Amylose. Reaction R00292.
Step 3: From the substrate of step 1: D-Glucose 1-phosphate => ADP-glucose. ATP + D-Glucose 1-phosphate <=> Diphosphate + ADP-glucose (R00948, EC 2.7.7.27). Catalysed by glucose-1-phosphate adenylyltransferase: glgC (D5085_15640).
Step 4: ADP-glucose => Amylose. ADP-glucose + Amylose <=> ADP + Amylose (R02421, EC 2.4.1.21). Catalysed by starch synthase: glgA (D5085_15660).
Step 5: Amylose <=> Starch (R02110, EC 2.4.1.18). Catalysed by 1,4-alpha-glucan branching enzyme: glgB (D5085_15655).

## Further reactions
Starch => D-Glucose 1-phosphate. Starch + Orthophosphate <=> Amylose + D-Glucose 1-phosphate (R02111, EC 2.4.1.1). Catalysed by glycogen phosphorylase: D5085_15665; 4-alpha-glucanotransferase: malQ (D5085_15650).
D-Glucose => D-Glucose 6-phosphate. ATP + D-Glucose <=> ADP + D-Glucose 6-phosphate (R00299, EC 2.7.1.2). Catalysed by glucokinase: glk (D5085_15635).
Maltose => D-Glucose + Amylose. Amylose + n D-Glucose <=> n Maltose (R05196, EC 2.4.1.25). Catalysed by 4-alpha-glucanotransferase: malQ.

## Modules complete in this genome
Glycogen biosynthesis, glucose-1P => glycogen/starch (M00854)
